# Vitamin B6 metabolism - Dickeya parazeae
KEGG pathway ddc00750
Organism: Dickeya parazeae (Prokaryotes > Bacteria > Enterobacteria > Dickeya)
Genes are placed on KEGG's reference pathway by orthology. The organism may not use every step.
Class: Metabolism > Metabolism of cofactors and vitamins

[Pyridoxal phosphate biosynthesis, erythrose-4P => pyridoxal-P (module M00124, complete in this genome)]
(1) D-Erythrose 4-phosphate <=> 4-Phospho-D-erythronate. D-Erythrose 4-phosphate + NAD+ + H2O <=> 4-Phospho-D-erythronate + NADH + H+ (R01825, EC 1.2.1.72). Catalysed by D-erythrose 4-phosphate dehydrogenase: Dd586_3624.
(2) 4-Phospho-D-erythronate <=> 2-Oxo-3-hydroxy-4-phosphobutanoate. 4-Phospho-D-erythronate + NAD+ <=> 2-Oxo-3-hydroxy-4-phosphobutanoate + NADH + H+ (R04210, EC 1.1.1.290). Catalysed by erythronate-4-phosphate dehydrogenase: Dd586_2775.
(3) 2-Oxo-3-hydroxy-4-phosphobutanoate <=> O-Phospho-4-hydroxy-L-threonine. O-Phospho-4-hydroxy-L-threonine + 2-Oxoglutarate <=> 2-Oxo-3-hydroxy-4-phosphobutanoate + L-Glutamate (R05085, EC 2.6.1.52). Catalysed by phosphoserine aminotransferase: Dd586_0021, Dd586_2282.
(4) O-Phospho-4-hydroxy-L-threonine => 2-Amino-3-oxo-4-phosphonooxybutyrate. O-Phospho-4-hydroxy-L-threonine + NAD+ <=> 2-Amino-3-oxo-4-phosphonooxybutyrate + NADH + H+ (R05681, EC 1.1.1.262). Catalysed by 4-hydroxythreonine-4-phosphate dehydrogenase: Dd586_3572.
(5) 2-Amino-3-oxo-4-phosphonooxybutyrate => 3-Amino-2-oxopropyl phosphate. 2-Amino-3-oxo-4-phosphonooxybutyrate <=> 3-Amino-2-oxopropyl phosphate + CO2 (R07406, EC 1.1.1.262). Catalysed by 4-hydroxythreonine-4-phosphate dehydrogenase: Dd586_3572.
(6) 3-Amino-2-oxopropyl phosphate => Pyridoxine phosphate. 3-Amino-2-oxopropyl phosphate + 1-Deoxy-D-xylulose 5-phosphate <=> Pyridoxine phosphate + Orthophosphate + 2 H2O (R05838, EC 2.6.99.2). Catalysed by pyridoxine 5-phosphate synthase: Dd586_3103.
(7) Pyridoxine phosphate => Pyridoxal phosphate. Pyridoxine phosphate + Oxygen <=> Hydrogen peroxide + Pyridoxal phosphate (R00278, EC 1.4.3.5). Catalysed by pyridoxamine 5'-phosphate oxidase: Dd586_1677.

[Further reactions]
* O-Phospho-4-hydroxy-L-threonine => 4-Hydroxy-L-threonine. O-Phospho-4-hydroxy-L-threonine + H2O <=> 4-Hydroxy-L-threonine + Orthophosphate (R05086, EC 4.2.3.1). Catalysed by threonine synthase: Dd586_3601.
* Pyridoxine <=> Pyridoxal. Pyridoxine + NADP+ <=> Pyridoxal + NADPH + H+ (R01708, EC 1.1.1.65). Catalysed by pyridoxine 4-dehydrogenase: Dd586_2847.
* Pyridoxal => Pyridoxal phosphate. ATP + Pyridoxal <=> ADP + Pyridoxal phosphate (R00174, EC 2.7.1.35). Catalysed by pyridoxine kinase: Dd586_1679.
* Pyridoxal phosphate => Pyridoxal. Pyridoxal phosphate + H2O <=> Pyridoxal + Orthophosphate (R00173, EC 3.1.3.74). Catalysed by pyridoxal phosphatase: Dd586_1223; sugar-phosphatase / pyridoxal phosphatase: Dd586_3858.
* Pyridoxine <=> Pyridoxal. Pyridoxine + Oxygen <=> Pyridoxal + Hydrogen peroxide (R01711, EC 1.4.3.5). Catalysed by pyridoxamine 5'-phosphate oxidase: Dd586_1677.
* Pyridoxine => Pyridoxine phosphate. ATP + Pyridoxine <=> ADP + Pyridoxine phosphate (R01909, EC 2.7.1.35). Catalysed by pyridoxine kinase: Dd586_1679.
* Pyridoxine phosphate => Pyridoxine. Pyridoxine + Orthophosphate <=> Pyridoxine phosphate + H2O (R01911, EC 3.1.3.74). Catalysed by sugar-phosphatase / pyridoxal phosphatase: Dd586_3858.
* Pyridoxamine phosphate => Pyridoxal phosphate. Pyridoxamine phosphate + H2O + Oxygen <=> Pyridoxal phosphate + Ammonia + Hydrogen peroxide (R00277, EC 1.4.3.5). Catalysed by pyridoxamine 5'-phosphate oxidase: Dd586_1677.
* Pyridoxamine <=> Pyridoxal. Pyridoxamine + H2O + Oxygen <=> Pyridoxal + Ammonia + Hydrogen peroxide (R01710, EC 1.4.3.5). Catalysed by pyridoxamine 5'-phosphate oxidase: Dd586_1677.
* Pyridoxamine => Pyridoxamine phosphate. ATP + Pyridoxamine <=> ADP + Pyridoxamine phosphate (R02493, EC 2.7.1.35). Catalysed by pyridoxine kinase: Dd586_1679.

[Modules complete in this genome]
* Pyridoxal phosphate biosynthesis, erythrose-4P => pyridoxal-P (M00124)
